Organism: Pneumocystis carinii B80. Proteins placed by automatic annotation (unreviewed entries).

Sub-pathway: L-homocysteine from S-adenosyl-L-homocysteine
Step 1 of 1: adenosylhomocysteinase (EC 3.13.2.1). Genes: T552_03419 (A0A0W4ZBR3)
  S-adenosyl-L-homocysteine + H2O = L-homocysteine + adenosine [RHEA:21708]

Pathway: L-homocysteine biosynthesis (amino-acid biosynthesis) in Pneumocystis carinii B80.
